# Enterobacter roggenkampii KQ-01

Carbohydrate-active enzymes of this genome, by CAZy family (locus or protein name [GenBank protein]).
Taxonomy ID: 1812935
Lineage: cellular organisms; Bacteria; Pseudomonadati; Pseudomonadota; Gammaproteobacteria; Enterobacterales; Enterobacteriaceae; Enterobacter; Enterobacter cloacae complex
Glycoside Hydrolases (GH) in 65 proteins; GlycosylTransferases (GT) in 43 proteins; Carbohydrate Esterases (CE) in 6 proteins; Carbohydrate-Binding Modules (CBM) in 12 proteins

GH1
  HZL08_09820 [QLG84343.1]
  HZL08_00485 [QLG82606.1]
  HZL08_01760 (AscB) [QLG82845.1]
  HZL08_20480 [QLG86288.1]
  HZL08_21210 [QLG86422.1]
  HZL08_16275 [QLG85526.1]
GH2
  HZL08_11525 [QLG84655.1]
  HZL08_05115 [QLG83467.1]
GH3
  HZL08_07290 [QLG83871.1]
  HZL08_01800 (BglX) [QLG82853.1]
  HZL08_08200 (NagZ) [QLG86638.1]
GH4
  HZL08_07480 [QLG83905.1]
  HZL08_00250 [QLG82559.1]
  HZL08_16390 [QLG85548.1]
GH5
  HZL08_13780 [QLG85073.1]
GH8
  HZL08_17640 (BcsZ) [QLG86710.1]
  HZL08_17600 [QLG86708.1]
GH13
  HZL08_05210 (TreY) [QLG83486.1]
  HZL08_02630 (AmyA) [QLG83002.1]
  HZL08_05720 [QLG83577.1]
  HZL08_14015 (TreC) [QLG85116.1]
  HZL08_04290 [QLG86594.1]
  HZL08_15665 [QLG85415.1]
GH18
  HZL08_07640 [QLG83936.1]
GH18+CBM5+CBM5
  HZL08_09440 [QLG84267.1]
GH19+CBM73
  HZL08_09430 [QLG84265.1]
GH20
  HZL08_13995 [QLG85113.1]
GH23
  HZL08_09435 (IagB) [QLG84266.1]
  HZL08_00115 (MltF) [QLG82532.1]
  HZL08_03395 (EmtA) [QLG83144.1]
  HZL08_13235 (SltY) [QLG84974.1]
  HZL08_20205 (MltC) [QLG86739.1]
GH23+CBM50+CBM50
  HZL08_12260 (MltD) [QLG84796.1]
GH24
  HZL08_17705 (fragment) [QLG85779.1]
  HZL08_07920 [QLG86633.1]
GH31
  HZL08_09795 [QLG84338.1]
  HZL08_16050 (YicI) [QLG85490.1]
  HZL08_16795 [QLG85622.1]
GH32
  HZL08_05045 [QLG83454.1]
  HZL08_01910 [QLG82874.1]
GH36
  HZL08_16920 [QLG85646.1]
GH37
  HZL08_03415 [QLG83148.1]
  HZL08_17720 (TreF) [QLG85782.1]
GH38
  HZL08_10285 (MngB) [QLG84428.1]
  HZL08_14035 [QLG85119.1]
GH43
  HZL08_12730 [QLG84878.1]
GH43+CBM91
  HZL08_13920 [QLG85099.1]
GH65
  HZL08_04325 [QLG83315.1]
GH73
  HZL08_08330 (FlgJ) [QLG84060.1]
  HZL08_15660 [QLG85414.1]
GH77
  HZL08_18055 (MalQ) [QLG85840.1]
GH102
  HZL08_20815 (MltA) [QLG86346.1]
GH103
  HZL08_21290 (MltB) [QLG86438.1]
GH104
  HZL08_05010 [QLG83448.1]
  HZL08_00890 [QLG86566.1]
GH186
  HZL08_08535 (MdoG) [QLG84097.1]
  HZL08_05655 [QLG83565.1]
GHnc
  HZL08_16360 [QLG85542.1]
  HZL08_08245 (YceG) [QLG84043.1]
GT2
  HZL08_02165 [QLG82922.1]
  HZL08_02055 (WcaA) [QLG82902.1]
  HZL08_05145 [QLG83473.1]
  HZL08_08530 (MdoH) [QLG84096.1]
  HZL08_02075 (WcaE) [QLG82905.1]
  HZL08_20105 (PgaC) [QLG86222.1]
  HZL08_15865 [QLG85454.1]
  HZL08_19385 (WcaA) [QLG86085.1]
  HZL08_15935 [QLG85468.1]
  HZL08_17910 [QLG85814.1]
  HZL08_15915 [QLG85464.1]
  HZL08_17835 (ArnC) [QLG86716.1]
  HZL08_17630 (BcsA) [QLG85766.1]
GT2+GT2
  HZL08_02180 [QLG82924.1]
GT2+GT4
  HZL08_02660 [QLG83008.1]
GT4
  HZL08_02130 (WcaL) [QLG82916.1]
  HZL08_02100 (WcaI) [QLG82910.1]
  HZL08_15900 [QLG85461.1]
  HZL08_15905 [QLG85462.1]
GT5
  HZL08_18015 (GlgA) [QLG86719.1]
GT9
  HZL08_15895 (RfaQ) [QLG85460.1]
  HZL08_15885 (RfaF) [QLG85458.1]
  HZL08_15890 (RfaC) [QLG85459.1]
GT19
  HZL08_12410 (LpxB) [QLG84818.1]
GT20
  HZL08_02855 (OtsA) [QLG83041.1]
GT26
  HZL08_17320 (RffM) [QLG85717.1]
GT28
  HZL08_12830 (MurG) [QLG84898.1]
GT30
  HZL08_15930 (WaaA) [QLG85467.1]
GT35
  HZL08_18020 (GlgP) [QLG85833.1]
  HZL08_18050 (MalP) [QLG85839.1]
GT51
  HZL08_00265 (PbpC) [QLG82562.1]
  HZL08_12565 (MrcB) [QLG84849.1]
  HZL08_18145 (MrcA) [QLG85858.1]
  HZL08_19010 (MtgA) [QLG86015.1]
GT56
  HZL08_17310 [QLG85715.1]
GT83
  HZL08_17850 (ArnT) [QLG85803.1]
GT112
  HZL08_06320 [QLG83688.1]
GT119
  HZL08_12835 (FtsW) [QLG84899.1]
  HZL08_10635 (MrdB) [QLG84485.1]
GT120
  HZL08_17315 (WzyE) [QLG85716.1]
GTnc
  HZL08_02665 [QLG83009.1]
  HZL08_02065 (WcaC) [QLG82904.1]
CE4
  HZL08_08830 (PuuE) [QLG84152.1]
CE4+GH153
  HZL08_20110 (PgaB) [QLG86223.1]
CE8
  HZL08_10110 [QLG84401.1]
CE9
  HZL08_10485 (NagA) [QLG84465.1]
CE11
  HZL08_12800 (LpxC) [QLG84892.1]
CEnc
  HZL08_07475 (ChbG) [QLG83904.1]
CBM34+GH13
  HZL08_11835 (MalZ) [QLG84716.1]
CBM48+GH13
  HZL08_05215 (GlgX) [QLG83487.1]
  HZL08_05205 (TreZ) [QLG83485.1]
  HZL08_18005 (GlgX) [QLG85831.1]
  HZL08_18000 (GlgB) [QLG85830.1]
CBM50
  HZL08_03055 (MepM) [QLG83079.1]
  HZL08_21055 (NlpD) [QLG86393.1]
  HZL08_20545 [QLG86300.1]